Menaquinone biosynthesis in Candidatus Nitrososphaera evergladensis SR1

Class: Quinol/quinone metabolism. Proteins placed by automatic annotation (unreviewed entries).

Member: cyclic dehypoxanthinyl futalosine synthase (EC 1.21.98.1). Genes: mqnC (NTE_00788, A0A075MN07)
  dehypoxanthine futalosine + S-adenosyl-L-methionine = cyclic dehypoxanthinylfutalosinate + 5'-deoxyadenosine + L-methionine + H(+) [RHEA:33083]
Member: 5,8-dihydroxy-2-naphthoate synthase (EC 4.1.99.29). Genes: mqnD (NTE_00799, A0A075MPU7)
  cyclic dehypoxanthinylfutalosinate = 1,4-dihydroxy-6-naphthoate + dihydroxyacetone [RHEA:33087]
Other members. Genes: NTE_01973 (A0A075MR48)
